Dbi
Organism: Mus musculus (translated from human by orthology)
Evidence: text mining, prediction, high-throughput screens or automatic expansion of pathway diagrams; not curated as such by hand
Identifier: P31786
Protein name: Acyl-CoA-binding protein

Text-mined or predicted regulation:
1. Esr1 (Estrogen receptor) induces transcription of Dbi [ExTRI; PMID 9122238, 9738013]
2. Hmga2 (High mobility group protein HMGI-C) induces transcription of Dbi [ExTRI; PMID 15611101]
3. Nfia (Nuclear factor 1 A-type) induces transcription of Dbi [ExTRI; PMID 8964505]
4. Transcription factors without a cited paper, each regulates transcription of Dbi: Cebpa [ARACNe-GTEx, PAZAR, DoRothEA confidence D]; Cebpb [ENCODE-proximal]; Ctcf, Fos, Hnf4a, Mitf, Tfap2c [PAZAR, DoRothEA confidence D]; Ep300 [ENCODE-distal]; Myc [RegNetwork, TRED, DoRothEA confidence D]